Organism: Bos taurus
Category: Metabolite Pathway / Physiological
Propagated by homology from PW128593

Proteins:
Inositol 1,4,5-trisphosphate receptor type 1 (ITPR1, Q7M2U0); Calmodulin (CALM, Q2KJE6); Guanine nucleotide-binding protein G(I)/G(S)/G(T) subunit beta-1 (GNB1, Q3MHF1); Guanine nucleotide-binding protein G(I)/G(S)/G(O) subunit gamma-12 (GNG12, A5PJE1); Phospholipase

Genes in the diagram:
PRKAR1A, PRKAR2A, PRKCA, PLCB1, GNAS

Compounds and other labels in the diagram:
Calcium; diacylglycerol; G protein-coupled receptor; Guanosine diphosphate; Guanosine triphosphate; Guanosine triphosphate adenosine; Inositol 1,4,5-trisphosphate; Phosphate; Phosphatidylinositol 4,5-bisphosphate; Protein; Skeletal muscle; Triphosphate; Troponin

Description:
G proteins, also known as guanine nucleotide-binding proteins, are a family of proteins that act as molecular switches inside cells, and are involved in transmitting signals from a variety of stimuli outside a cell to its interior. Their activity is regulated by factors that control their ability to bind to and hydrolyze guanosine triphosphate (GTP) to guanosine diphosphate (GDP). When they are bound to GTP, they are 'on', and, when they are bound to GDP, they are 'off'. G proteins belong to the larger group of enzymes called GTPases. Heterotrimeric G proteins located within the cell are activated by G protein-coupled receptors (GPCRs) that span the cell membrane. Signaling molecules bind to a domain of the GPCR located outside the cell, and an intracellular GPCR domain then in turn activates a particular G protein. Some active-state GPCRs have also been shown to be "pre-coupled" with G proteins, whereas in other cases a collision coupling mechanism is thought to occur. The G protein triggers a cascade of further signaling events that finally results in a change in cell function. G protein-coupled receptors and G proteins working together transmit signals from many hormones, neurotransmitters, and other signaling factors. G proteins regulate metabolic enzymes, ion channels, transporter proteins, and other parts of the cell machinery, controlling transcription, motility, contractility, and secretion, which in turn regulate diverse systemic functions such as embryonic development, learning and memory, and homeostasis. Receptor-activated G proteins are bound to the inner surface of the cell membrane. They consist of the Gα and the tightly associated Gβγ subunits. There are four main families of Gα subunits: Gαs (G stimulatory), Gαi (G inhibitory), Gαq/11, and Gα12/13. They behave differently in the recognition of the effector molecule, but share a similar mechanism of activation. When a ligand activates the G protein-coupled receptor, it induces a conformational change in the receptor that allows the receptor to function as a guanine nucleotide exchange factor (GEF) that exchanges GDP for GTP. The GTP (or GDP) is bound to the Gα subunit in the traditional view of heterotrimeric GPCR activation. This exchange triggers the dissociation of the Gα subunit (which is bound to GTP) from the Gβγ dimer and the receptor as a whole. Both Gα-GTP and Gβγ can then activate different signaling cascades (or second messenger pathways) and effector proteins, while the receptor is able to activate the next G protein. The Gs alpha subunit (Gαs, Gsα) is a subunit of the heterotrimeric G protein Gs that stimulates the cAMP-dependent pathway by activating adenylyl cyclase. Gsα is a GTPase that functions as a cellular signaling protein. Gsα is the founding member of one of the four families of heterotrimeric G proteins, defined by the alpha subunits they contain: the Gαs family, Gαi/Gαo family, Gαq family, and Gα12/Gα13 family. The general function of Gs is to activate intracellular signaling pathways in response to activation of cell surface G protein-coupled receptors (GPCRs). GPCRs function as part of a three-component system of receptor-transducer-effector. The transducer in this system is a heterotrimeric G protein, composed of three subunits: a Gα protein such as Gsα, and a complex of two tightly linked proteins called Gβ and Gγ in a Gβγ complex. When not stimulated by a receptor, Gα is bound to GDP and to Gβγ to form the inactive G protein trimer. When the receptor binds an activating ligand outside the cell (such as a hormone or neurotransmitter), the activated receptor acts as a guanine nucleotide exchange factor to promote GDP release from and GTP binding to Gα, which drives dissociation of GTP-bound Gα from Gβγ. In particular, GTP-bound, activated Gsα binds to adenylyl cyclase to produce the second messenger cAMP, which in turn activates the cAMP-dependent protein kinase (also called Protein Kinase A or PKA). Although each GTP-bound Gsα can activate only one adenylyl cyclase enzyme, amplification of the signal occurs because one receptor can activate multiple copies of Gs while that receptor remains bound to its activating agonist, and each Gsα-bound adenylyl cyclase enzyme can generate substantial cAMP to activate many copies of PKA.

References:
PMID 25646377, PMID 10819326, PMID 9131251, PMID 15272499, PMID 3113327, PMID 12658628, PMID 7356670, PMID 9716384, PMID 1420367, PMID 6262777

Pathway: Muscular Gs Protein Cascade (SMP0126979, PW128596)